tRNA modification in Lactiplantibacillus plantarum ZJ316

Genome GCF_000338115.2 (Bacilli); 33 of 67 orthologous groups present.

- DusA, tRNA-dihydrouridine synthase (COG0042; EC 1.3.1.91): ZJ316_RS02900 (WP_043992598.1, 337 aa), ZJ316_RS03305 (WP_015379834.1, 335 aa), ZJ316_RS13425 (WP_003642208.1, 334 aa)
- MiaA, tRNA A37 N6-isopentenylltransferase MiaA (COG0324; EC 2.5.1.75): ZJ316_RS07610 (WP_003645170.1, 311 aa)
- TsaB, tRNA A37 threonylcarbamoyladenosine modification protein TsaB (COG1214): ZJ316_RS03785 (WP_003640977.1, 241 aa)
- TsaC, tRNA A37 threonylcarbamoyladenosine synthetase subunit TsaC/SUA5/YrdC (COG0009; EC 2.7.7.87): ZJ316_RS11325 (WP_015380590.1, 339 aa)
- TsaD, tRNA A37 threonylcarbamoyltransferase TsaD (COG0533; EC 2.3.1.234): ZJ316_RS03800 (WP_003640980.1, 348 aa)
- TsaE, tRNA A37 threonylcarbamoyladenosine biosynthesis protein TsaE (COG0802): ZJ316_RS04165 (WP_003643982.1, 153 aa)
- TrmB, tRNA G46 N7-methylase TrmB (COG0220; EC 2.1.1.33): ZJ316_RS07240 (WP_003644279.1, 214 aa)
- TrmD, tRNA G37 N-methylase TrmD (COG0336; EC 2.1.1.228): ZJ316_RS07880 (WP_003640384.1, 246 aa)
- MnmA, tRNA U34 2-thiouridine synthase MnmA/TrmU, contains the PP-loop ATPase domain (COG0482; EC 2.8.1.13): ZJ316_RS10390 (WP_003644602.1, 374 aa)
- MnmE, tRNA U34 5-carboxymethylaminomethyl modifying GTPase MnmE/TrmE (COG0486): ZJ316_RS01065 (WP_003641622.1, 463 aa)
- MnmG, tRNA U34 5-carboxymethylaminomethyl modifying enzyme MnmG/GidA (COG0445): ZJ316_RS01060 (WP_015379587.1, 636 aa)
- PcnB, tRNA nucleotidyltransferase/poly(A) polymerase (COG0617; EC 2.7.7.72): ZJ316_RS08875 (WP_015380389.1, 407 aa)
- QueA, S-adenosylmethionine:tRNA-ribosyltransferase-isomerase (queuine synthetase) (COG0809; EC 2.4.99.17): ZJ316_RS10955 (WP_003641515.1, 344 aa)
- QueD, 6-pyruvoyl-tetrahydropterin synthase (COG0720; EC 4.1.2.50): ZJ316_RS01300 (WP_003646169.1, 122 aa)
- QueE, 7-carboxy-7-deazaguanine synthase NrdG/QueE (COG0602; EC:4.3.99.3): ZJ316_RS13400 (WP_043992898.1, 193 aa)
- Gcd14, tRNA A58 N-methylase Trm61 (COG2519; EC 2.1.1.220): ZJ316_RS06450 (WP_003644228.1, 175 aa)
- SpoU, tRNA G18 (ribose-2'-O)-methylase SpoU (COG0566; EC 2.1.1.34): ZJ316_RS03595 (WP_003640935.1, 261 aa), ZJ316_RS07505 (WP_003640308.1, 255 aa)
- TadA, tRNA(Arg) A34 adenosine deaminase TadA (COG0590; EC 3.5.4.33): ZJ316_RS03695 (WP_003640954.1, 168 aa)
- RluF, tRNA(Tyr)-35 pseudouridylate synthase RluF (COG1187): ZJ316_RS06470 (WP_003643178.1, 246 aa), ZJ316_RS08935 (WP_003640595.1, 238 aa)
- Tgt, Queuine/archaeosine tRNA-ribosyltransferase (COG0343; EC 2.4.2.29): ZJ316_RS10950 (WP_003641516.1, 380 aa)
- TilS, tRNA(Ile)-lysidine synthase TilS/MesJ or tRNA-C32 2-thiocytidine synthase TtcA (COG0037; EC 6.3.4.19;EC 2.8.1.-): ZJ316_RS03285 (WP_003642085.1, 448 aa)
- TmcAL, tRNA(Met) C34-N4-acetylcytidine synthase TmcAL (COG1323; EC 6.3.4.-): ZJ316_RS07435 (WP_015380248.1, 383 aa)
- Trm4, tRNA-C34 or C48 C5-methylase Trm4/Trm9 (COG0144; EC:2.1.1.229;EC 2.1.1.-): ZJ316_RS07780 (WP_015380274.1, 447 aa), ZJ316_RS08275 (WP_015380324.1, 455 aa)
- TrmA, tRNA/tmRNA/rRNA uracil-C5-methylase, TrmA/RlmC/RlmD family (COG2265; EC 2.1.1.35;EC 2.1.1.189;EC 2.1.1.190): ZJ316_RS05660 (WP_011101269.1, 457 aa), ZJ316_RS14665 (WP_015380988.1, 481 aa)
- TrmFO, Folate-dependent tRNA-U54 methylase TrmFO/GidA (COG1206; EC 2.1.1.74): ZJ316_RS08775 (WP_015380379.1, 441 aa)
- CmoM, tRNA-U34 5-carboxymethoxyuridine methylase CmoM (COG2227; EC:2.1.1.-): ZJ316_RS07430 (WP_003645186.1, 244 aa)
- TapT, tRNA-U47 aminocarboxypropyltransferase TapT (COG1187; EC:2.5.1.25): ZJ316_RS06470 (WP_003643178.1, 246 aa), ZJ316_RS08935 (WP_003640595.1, 238 aa)
- TrmK, tRNA-A22 N1-methylase (COG2384; EC 2.1.1.217): ZJ316_RS09005 (WP_015380399.1, 235 aa)
- TrmL, tRNA(Leu) C34 or U34 (ribose-2'-O)-methylase TrmL, contains SPOUT domain (COG0219; EC 2.1.1.207): ZJ316_RS10515 (WP_003644616.1, 170 aa)
- TrmN6, tRNA1(Val) A37 N6-methylase TrmN6 (COG4123; EC 2.1.1.223): ZJ316_RS09635 (WP_003645629.1, 252 aa)
- Trm14, tRNA-G6 N2-methylase Trm14 (COG0116; EC 2.1.1.256): ZJ316_RS08405 (WP_003644375.1, 381 aa)
- TruA, tRNA-U38,U39,U40 pseudouridine synthase TruA (COG0101; EC 5.4.99.12): ZJ316_RS05335 (WP_003644097.1, 262 aa)
- TruB, tRNA-U55 pseudouridine synthase TruB (COG0130; EC 5.4.99.25): ZJ316_RS09510 (WP_015380446.1, 307 aa)
Not found in this genome: MiaB (COG0621), MiaE (COG4445), TcdA (COG1179), Bud32 (COG3642), Pcc1 (COG2892), Trm11 (COG1041), MnmC (COG4121), QueC (COG0603), QueFC (COG0780), QueG (COG1600), CCA1 (COG1746), Cgi121 (COG1617), Pus10 (COG1258), SEN2 (COG1676), SelU (COG2603), Tan1 (COG1818), Thg1 (COG4021), TiaS (COG1571), TmcA (COG1444), Trl1 (COG5324), Trm5 (COG2520), Trm7 (COG0293), TrmJ (COG0565), Dcm (COG0270), CmoB (COG0500), TrmO (COG1720), TrmR (COG4122), TrmY (COG1901), Trm1 (COG1867), Trm10 (COG2419), TruD (COG0585), Tyw1 (COG0731), Tyw3 (COG1590),  (COG2117)
